One subsystem of AGORA2 Serratia marcescens subsp marcescens Db11, a genome-scale metabolic model of Serratia marcescens subsp marcescens Db11, version 2.01: 16 reactions and 15 genes.

1. L-fucose isomerase, EC 5.3.1.25
   L-fucose <-> L-fuculose  (cytosol)

2. L-fuculokinase, EC 2.7.1.51
   ATP + L-fuculose -> ADP + L-Fuculose 1-phosphate + H+  (cytosol)

3. L-fuculose 1-phosphate aldolase, EC 4.1.2.17
   L-Fuculose 1-phosphate <-> Dihydroxyacetone phosphate + (S)-lactaldehyde  (cytosol)

4. D-Fructose 1-Phosphate D-Glyceraldehyde-3-Phosphate-Lyase, EC 4.1.2.13
   D-Fructose 1-phosphate <-> Dihydroxyacetone phosphate + D-Glyceraldehyde  (cytosol)
   Genes: g.245248.CDS.3197

5. Triokinase, EC 2.7.1.28
   ATP + D-Glyceraldehyde -> ADP + Glyceraldehyde 3-phosphate + H+  (cytosol)
   Genes: g.245248.CDS.279

6. Fucokinase, EC 2.7.1.52
   ATP + L-fucose -> ADP + L-Fucose 1-phosphate + H+  (cytosol)
   Genes: g.245248.CDS.2155

7. Hexokinase (D-Mannose:ATP), EC 2.7.1.1, 2.7.1.7
   ATP + D-Mannose -> ADP + H+ + D-Mannose 6-phosphate  (cytosol)

8. Mannose-6-Phosphate Isomerase, EC 5.3.1.8
   D-Mannose 6-phosphate <-> D-Fructose 6-phosphate  (cytosol)
   Genes: g.245248.CDS.618 or g.245248.CDS.3954 or g.245248.CDS.567 or g.245248.CDS.1933

9. mannitol-1-phosphate 5-dehydrogenase, EC 1.1.1.17
   D-Mannitol 1-phosphate + NAD+ <-> D-Fructose 6-phosphate + H+ + NADH  (cytosol)
   Genes: g.245248.CDS.4066 or g.245248.CDS.4066

10. sorbitol-6-phosphate dehydrogenase, EC 1.1.1.140
   NAD+ + D-Sorbitol 6-phosphate <-> D-Fructose 6-phosphate + H+ + NADH  (cytosol)
   Genes: g.245248.CDS.2734 or g.245248.CDS.2734

11. Phosphomannomutase, EC 5.4.2.8
   D-Mannose 1-phosphate <-> D-Mannose 6-phosphate  (cytosol)
   Genes: g.245248.CDS.626 or g.245248.CDS.488

12. Mannose-1-Phosphate Guanylyltransferase (GDP), EC 2.7.7.22
   GDP + H+ + D-Mannose 1-phosphate -> GDP-alpha-D-mannose(2-) + phosphate  (cytosol)
   Genes: (g.245248.CDS.567 or g.245248.CDS.618) or (g.245248.CDS.618 or g.245248.CDS.567)

13. D-Sorbitol Dehydrogenase (D-Fructose Producing), EC 1.1.1.14, 1.1.1.15
   NAD+ + D-glucitol -> D-Fructose + H+ + NADH  (cytosol)
   Genes: g.245248.CDS.2113

14. Hexokinase (D-Fructose:ATP), EC 2.7.1.1, 2.7.1.4
   ATP + D-Fructose -> ADP + D-Fructose 6-phosphate + H+  (cytosol)
   Genes: g.245248.CDS.3848

15. Ketohexokinase, EC 2.7.1.3
   ATP + D-Fructose -> ADP + D-Fructose 1-phosphate + H+  (cytosol)
   Genes: g.245248.CDS.4242

16. xylose isomerase, EC 5.3.1.5
   D-glucose <-> D-Fructose  (cytosol)
   Genes: g.245248.CDS.3226

Genes: g.245248.CDS.3197, g.245248.CDS.2155, g.245248.CDS.3848, g.245248.CDS.4242, g.245248.CDS.4066, g.245248.CDS.567, g.245248.CDS.618, g.245248.CDS.3954, g.245248.CDS.1933, g.245248.CDS.626, g.245248.CDS.488, g.245248.CDS.2113, g.245248.CDS.2734, g.245248.CDS.279, g.245248.CDS.3226

Subsystem: Fructose and mannose metabolism